Organism: Malus domestica
Source: MapMan bin assignment (PLAZA 5.0)

Genes assigned to this bin (2):
- MD10G1319400
- MD05G1343700

MapMan bin: Protein homeostasis > protein quality control > smallHsp holdase chaperone activities > class-C-V protein
Identifier: 19.1.8.5
Parent bin: Protein homeostasis > protein quality control > smallHsp holdase chaperone activities
